MapMan bin: Protein biosynthesis > ribosome biogenesis > small ribosomal subunit (SSU) > SSU proteome > component RPS27
Species: Zea mays
Database: MapMan bin assignment (PLAZA 5.0)
Identifier: 17.1.3.1.28
Parent bin: Protein biosynthesis > ribosome biogenesis > small ribosomal subunit (SSU) > SSU proteome

Genes assigned to this bin (3):
- LOC542617 (ribosomal protein S27)
- LOC103625888 (40S ribosomal protein S27)
- LOC103627157 (40S ribosomal protein S27)
